Regulon: Gorai.009G128000 targets (part 2 of 5)
Species: Gossypium raimondii
Database: PlantRegMap
Method: promoter scan with the factor's binding motif, no further support

Genes with the motif in their promoter, continued:
Gorai.008G138100 Gorai.008G012400 Gorai.009G229700 Gorai.010G145500 Gorai.006G129500 Gorai.007G378100 Gorai.010G115500 Gorai.008G212400 Gorai.005G135200 Gorai.001G271100 Gorai.005G207500 Gorai.012G114800 Gorai.001G141100 Gorai.013G264700 Gorai.009G178400 Gorai.009G412000 Gorai.007G004900 Gorai.006G128800 Gorai.011G016200 Gorai.009G378900 Gorai.009G367700 Gorai.006G241900 Gorai.013G039600 Gorai.009G028300 Gorai.010G119200
Gorai.002G023600 Gorai.007G188800 Gorai.007G372400 Gorai.009G215700 Gorai.009G304600 Gorai.004G251800 Gorai.006G235600 Gorai.009G067700 Gorai.005G048400 Gorai.007G132700 Gorai.009G407700 Gorai.011G120600 Gorai.011G083500 Gorai.N006600 Gorai.009G403500 Gorai.013G130900 Gorai.009G335300 Gorai.005G026500 Gorai.003G059900 Gorai.008G068100 Gorai.005G007300 Gorai.N026500 Gorai.009G211400 Gorai.006G193800 Gorai.005G121600
Gorai.013G165500 Gorai.003G044600 Gorai.006G236700 Gorai.004G217700 Gorai.011G004300 Gorai.009G097000 Gorai.002G218500 Gorai.004G006800 Gorai.008G267000 Gorai.009G082100 Gorai.009G047800 Gorai.008G155400 Gorai.005G161000 Gorai.001G180600 Gorai.009G261200 Gorai.007G075300 Gorai.009G271800 Gorai.013G074500 Gorai.004G160200 Gorai.002G189600 Gorai.N009800 Gorai.006G224800 Gorai.001G147700 Gorai.002G106100 Gorai.009G358800
Gorai.010G211800 Gorai.002G178200 Gorai.011G281800 Gorai.009G131300 Gorai.010G053800 Gorai.007G338500 Gorai.010G044000 Gorai.004G125200 Gorai.009G085500 Gorai.007G285000 Gorai.008G236800 Gorai.009G052900 Gorai.007G243300 Gorai.008G103800 Gorai.009G116700 Gorai.008G124100 Gorai.006G064800 Gorai.011G245300 Gorai.007G159500 Gorai.006G047400 Gorai.002G055200 Gorai.001G110600 Gorai.009G404100 Gorai.010G123300 Gorai.010G130500
Gorai.006G056600 Gorai.005G140500 Gorai.002G179900 Gorai.009G098300 Gorai.009G007000 Gorai.009G269900 Gorai.011G169000 Gorai.001G262000 Gorai.013G163000 Gorai.009G165900 Gorai.005G037300 Gorai.013G162000 Gorai.005G214200 Gorai.002G030700 Gorai.002G096900 Gorai.009G137200 Gorai.006G225300 Gorai.013G114100 Gorai.006G191800 Gorai.004G136100 Gorai.004G056200 Gorai.005G010000 Gorai.005G052900 Gorai.002G012700 Gorai.002G024700
Gorai.008G284900 Gorai.007G236300 Gorai.007G369300 Gorai.001G269700 Gorai.010G206500 Gorai.004G209800 Gorai.003G139700 Gorai.012G161600 Gorai.005G187900 Gorai.008G238500 Gorai.006G022900 Gorai.005G216800 Gorai.006G175700 Gorai.006G275300 Gorai.008G253800 Gorai.006G013300 Gorai.007G035500 Gorai.009G345000 Gorai.009G214200 Gorai.009G402600 Gorai.008G180400 Gorai.002G138800 Gorai.003G152400 Gorai.007G228000 Gorai.011G193200
Gorai.002G158900 Gorai.002G067000 Gorai.003G027000 Gorai.007G341000 Gorai.008G200200 Gorai.010G035800 Gorai.013G097900 Gorai.005G009100 Gorai.006G019500 Gorai.005G268000 Gorai.002G243400 Gorai.001G149700 Gorai.012G125700 Gorai.007G160500 Gorai.003G060800 Gorai.003G001700 Gorai.007G188500 Gorai.007G347700 Gorai.009G060600 Gorai.010G139300 Gorai.003G180100 Gorai.008G189500 Gorai.001G150400 Gorai.006G043900 Gorai.007G307200
Gorai.001G093900 Gorai.008G203000 Gorai.006G110800 Gorai.005G102000 Gorai.010G179200 Gorai.011G115300 Gorai.001G268400 Gorai.002G214100 Gorai.007G134400 Gorai.001G037100 Gorai.004G181500 Gorai.004G218700 Gorai.002G215000 Gorai.004G090200 Gorai.006G145000 Gorai.007G056200 Gorai.006G127900 Gorai.004G142000 Gorai.002G065300 Gorai.010G060300 Gorai.005G033300 Gorai.001G041200 Gorai.007G092100 Gorai.004G272900 Gorai.009G152400
Gorai.010G205700 Gorai.006G218700 Gorai.002G047800 Gorai.008G191800 Gorai.010G018400 Gorai.008G122000 Gorai.008G106100 Gorai.002G125600 Gorai.009G142400 Gorai.005G263800 Gorai.005G220500 Gorai.009G401200 Gorai.009G032100 Gorai.009G162600 Gorai.011G088500 Gorai.003G055600 Gorai.010G021000 Gorai.010G030600 Gorai.004G046300 Gorai.012G043400 Gorai.001G012000 Gorai.007G235700 Gorai.007G189200 Gorai.008G102900 Gorai.001G244300
Gorai.004G080200 Gorai.005G029100 Gorai.004G056500 Gorai.008G276700 Gorai.009G176100 Gorai.009G215400 Gorai.011G266100 Gorai.001G156200 Gorai.002G122100 Gorai.012G023100 Gorai.006G221700 Gorai.004G062400 Gorai.013G035200 Gorai.007G082600 Gorai.005G184300 Gorai.005G047800 Gorai.009G089800 Gorai.004G189700 Gorai.010G091400 Gorai.008G264600 Gorai.006G215400 Gorai.005G184700 Gorai.004G029800 Gorai.010G086600 Gorai.005G053000
Gorai.006G094300 Gorai.004G013000 Gorai.003G061700 Gorai.012G081400 Gorai.009G277700 Gorai.009G422900 Gorai.002G040400 Gorai.006G130800 Gorai.003G002500 Gorai.009G452500 Gorai.001G116000 Gorai.007G243000 Gorai.008G270100 Gorai.004G084700 Gorai.009G100000 Gorai.001G103500 Gorai.009G037600 Gorai.009G189500 Gorai.007G240000 Gorai.013G146800 Gorai.009G316800 Gorai.009G396700 Gorai.008G003100 Gorai.011G122900 Gorai.008G203800
Gorai.004G146500 Gorai.009G141400 Gorai.009G042700 Gorai.001G269000 Gorai.008G296100 Gorai.002G170600 Gorai.002G170200 Gorai.002G096800 Gorai.003G126400 Gorai.005G099600 Gorai.008G238300 Gorai.002G174000 Gorai.013G158800 Gorai.006G049500 Gorai.013G191300 Gorai.013G028300 Gorai.009G072500 Gorai.007G141100 Gorai.010G147600 Gorai.002G244600 Gorai.007G218700 Gorai.009G270100 Gorai.007G203900 Gorai.012G138700 Gorai.009G089300
Gorai.004G100900 Gorai.001G234500 Gorai.012G118600 Gorai.011G160100 Gorai.004G041900 Gorai.011G157700 Gorai.006G016200 Gorai.008G213000 Gorai.002G061400 Gorai.006G216300 Gorai.002G171900 Gorai.003G162000 Gorai.013G243600 Gorai.013G077100 Gorai.003G090300 Gorai.011G024500 Gorai.009G177500 Gorai.006G066000 Gorai.009G416300 Gorai.001G205400 Gorai.007G267800 Gorai.004G148900 Gorai.011G263600 Gorai.002G089100 Gorai.008G291600
Gorai.006G191100 Gorai.013G137500 Gorai.013G247300 Gorai.001G030100 Gorai.007G376900 Gorai.007G200700 Gorai.009G126300 Gorai.010G059800 Gorai.007G265200 Gorai.009G136800 Gorai.004G007800 Gorai.005G185500 Gorai.012G016700 Gorai.006G254400 Gorai.N008200 Gorai.002G178000 Gorai.007G103300 Gorai.006G237700 Gorai.013G169500 Gorai.002G030800 Gorai.009G220800 Gorai.003G169000 Gorai.008G036900 Gorai.009G444500 Gorai.008G119500
Gorai.013G037700 Gorai.007G156000 Gorai.005G224700 Gorai.002G177200 Gorai.009G138200 Gorai.007G355300 Gorai.011G207400 Gorai.009G369800 Gorai.004G212900 Gorai.013G183400 Gorai.007G053900 Gorai.008G294800 Gorai.008G052800 Gorai.009G450700 Gorai.009G404400 Gorai.010G043300 Gorai.005G199200 Gorai.005G139000 Gorai.008G229500 Gorai.006G077000 Gorai.011G123700 Gorai.001G177800 Gorai.004G163000 Gorai.004G040100 Gorai.007G188200
Gorai.004G291700 Gorai.008G232200 Gorai.010G083900 Gorai.002G207900 Gorai.008G022000 Gorai.011G216400 Gorai.009G145900 Gorai.013G225100 Gorai.007G241000 Gorai.011G179700 Gorai.007G163400 Gorai.010G138100 Gorai.012G069600 Gorai.005G044600 Gorai.012G035800 Gorai.011G102700 Gorai.011G224700 Gorai.003G097500 Gorai.011G065400 Gorai.010G233800 Gorai.007G280500 Gorai.011G146900 Gorai.012G005400 Gorai.005G000900 Gorai.002G019800
Gorai.004G049400 Gorai.009G268700 Gorai.011G143400 Gorai.008G022900 Gorai.011G255500 Gorai.002G230900 Gorai.009G393800 Gorai.009G413000 Gorai.012G086800 Gorai.010G161900 Gorai.008G104100 Gorai.009G344600 Gorai.009G448900 Gorai.006G129400 Gorai.002G009700 Gorai.010G063200 Gorai.006G111600 Gorai.013G182300 Gorai.004G023800 Gorai.004G228500 Gorai.011G287200 Gorai.005G140700 Gorai.005G107600 Gorai.013G019700 Gorai.008G124700
Gorai.006G106400 Gorai.005G244000 Gorai.013G197700 Gorai.007G088600 Gorai.010G109600 Gorai.009G135300 Gorai.004G117300 Gorai.002G102600 Gorai.001G251100 Gorai.007G166800 Gorai.006G104400 Gorai.010G088100 Gorai.008G263200 Gorai.008G034400 Gorai.008G189200 Gorai.003G008000 Gorai.009G276400 Gorai.004G121100 Gorai.010G100100 Gorai.013G104800 Gorai.007G191600 Gorai.008G176400 Gorai.006G253900 Gorai.006G272900 Gorai.013G249500
Gorai.007G170500 Gorai.009G124100 Gorai.002G110300 Gorai.013G162500 Gorai.001G111600 Gorai.008G225300 Gorai.008G128700 Gorai.004G152600 Gorai.011G132200 Gorai.001G171100 Gorai.008G145400 Gorai.009G068900 Gorai.009G263500 Gorai.009G337100 Gorai.007G159400 Gorai.001G155600 Gorai.010G204400 Gorai.009G052100 Gorai.003G174400 Gorai.008G135700 Gorai.003G113400 Gorai.007G026200 Gorai.009G172400 Gorai.002G028100 Gorai.010G202900
Gorai.013G092800 Gorai.008G238800 Gorai.002G168500 Gorai.002G195000 Gorai.011G130900 Gorai.010G114900 Gorai.012G017300 Gorai.009G326800 Gorai.009G240500 Gorai.007G018400 Gorai.007G083300 Gorai.002G219300 Gorai.012G160700 Gorai.010G009900 Gorai.005G206700 Gorai.003G040500 Gorai.011G282200 Gorai.001G023800 Gorai.011G162000 Gorai.011G182400 Gorai.005G069500 Gorai.005G006600 Gorai.008G105500 Gorai.010G167900 Gorai.010G177800
Gorai.007G364400 Gorai.011G064700 Gorai.010G071800 Gorai.004G110800 Gorai.008G188100 Gorai.002G131600 Gorai.006G120700 Gorai.009G178800 Gorai.012G085500 Gorai.012G158700 Gorai.001G188700 Gorai.013G155700 Gorai.011G033700 Gorai.013G141900 Gorai.007G109500 Gorai.013G108200 Gorai.001G111200 Gorai.009G126700 Gorai.009G066000 Gorai.007G157100 Gorai.009G235700 Gorai.009G054800 Gorai.011G192400 Gorai.002G153500 Gorai.009G269300
Gorai.004G056800 Gorai.008G259600 Gorai.007G362500 Gorai.001G127100 Gorai.002G094500 Gorai.011G234400 Gorai.007G323500 Gorai.004G048700 Gorai.010G025200 Gorai.008G186700 Gorai.011G185200 Gorai.005G153600 Gorai.013G132300 Gorai.011G218400 Gorai.002G067300 Gorai.006G002300 Gorai.002G256600 Gorai.009G025100 Gorai.003G143200 Gorai.002G101200 Gorai.007G075900 Gorai.001G095500 Gorai.005G229700 Gorai.007G208000 Gorai.013G256200
Gorai.013G197300 Gorai.009G290700 Gorai.004G049300 Gorai.007G363100 Gorai.008G079500 Gorai.005G076600 Gorai.011G153500 Gorai.007G145500 Gorai.005G010800 Gorai.009G170700 Gorai.002G028300 Gorai.001G210200 Gorai.011G082900 Gorai.001G247100 Gorai.012G020500 Gorai.007G315900 Gorai.009G442200 Gorai.006G107800 Gorai.009G386400 Gorai.013G021500 Gorai.N024800 Gorai.009G287600 Gorai.005G034400 Gorai.011G246700 Gorai.010G221100
Gorai.013G100600 Gorai.006G229200 Gorai.007G183600 Gorai.005G246800 Gorai.013G080700 Gorai.002G181100 Gorai.007G313400 Gorai.008G031700 Gorai.011G181200 Gorai.002G134900 Gorai.005G083100 Gorai.010G056400 Gorai.011G295400 Gorai.010G009100 Gorai.012G158100 Gorai.004G128200 Gorai.007G157000 Gorai.009G099400 Gorai.010G033900 Gorai.011G261300 Gorai.003G002700 Gorai.003G004900 Gorai.004G145900 Gorai.006G054700 Gorai.005G214400
Gorai.006G181000 Gorai.010G107900 Gorai.008G185600 Gorai.013G019500 Gorai.009G011000 Gorai.009G096500 Gorai.007G001900 Gorai.001G166300 Gorai.005G111600 Gorai.002G229600 Gorai.011G189500 Gorai.002G195800 Gorai.003G029200 Gorai.007G270200 Gorai.010G178300 Gorai.008G087900 Gorai.001G076000 Gorai.003G078300 Gorai.013G196500 Gorai.009G113400 Gorai.003G115000 Gorai.013G194600 Gorai.006G059300 Gorai.009G197400 Gorai.010G152900
Gorai.008G232000 Gorai.005G132100 Gorai.N009900 Gorai.006G066100 Gorai.010G182400 Gorai.001G017700 Gorai.009G240400 Gorai.007G024300 Gorai.008G059100 Gorai.010G113900 Gorai.006G274300 Gorai.004G151200 Gorai.009G062600 Gorai.010G031600 Gorai.006G053400 Gorai.003G147300 Gorai.012G030400 Gorai.010G117900 Gorai.004G253500 Gorai.006G194200 Gorai.011G040000 Gorai.001G131100 Gorai.012G186600 Gorai.005G262600 Gorai.005G048700
Gorai.007G248900 Gorai.013G065000 Gorai.005G198100 Gorai.007G325700 Gorai.003G031300 Gorai.006G134500 Gorai.005G203700 Gorai.010G056000 Gorai.006G145100 Gorai.004G147100 Gorai.009G191500 Gorai.006G129100 Gorai.007G276300 Gorai.009G073100 Gorai.011G074100 Gorai.010G120100 Gorai.013G242600 Gorai.008G133100 Gorai.007G310200 Gorai.013G022600 Gorai.010G183100 Gorai.004G203100 Gorai.003G171000 Gorai.005G100500 Gorai.006G124800
Gorai.002G115600 Gorai.013G139200 Gorai.004G242500 Gorai.N002800 Gorai.006G048700 Gorai.005G111700 Gorai.001G015900 Gorai.003G063400 Gorai.001G212600 Gorai.011G201800 Gorai.005G035100 Gorai.013G171800 Gorai.013G151600 Gorai.009G134500 Gorai.001G087400 Gorai.005G204700 Gorai.010G165600 Gorai.009G319100 Gorai.001G166900 Gorai.010G172300 Gorai.008G208100 Gorai.010G092500 Gorai.005G172900 Gorai.013G247000 Gorai.004G022400
Gorai.011G222900 Gorai.010G198100 Gorai.006G233400 Gorai.013G081500 Gorai.012G005200 Gorai.013G007100 Gorai.009G332300 Gorai.004G189800 Gorai.008G018100 Gorai.005G224000 Gorai.007G094700 Gorai.007G355700 Gorai.N006100 Gorai.001G075300 Gorai.009G076800 Gorai.001G119000 Gorai.013G109800 Gorai.001G098400 Gorai.012G041500 Gorai.004G145500 Gorai.007G317900 Gorai.008G106000 Gorai.008G233100 Gorai.006G171600 Gorai.007G129700
Gorai.003G138700 Gorai.006G165600 Gorai.006G114100 Gorai.013G154900 Gorai.012G057400 Gorai.013G188600 Gorai.007G209600 Gorai.012G128000 Gorai.004G074900 Gorai.006G043200 Gorai.010G078900 Gorai.002G223900 Gorai.001G242400 Gorai.009G311300 Gorai.007G041800 Gorai.010G004000 Gorai.001G263200 Gorai.001G234800 Gorai.004G215200 Gorai.011G181700 Gorai.010G067500 Gorai.002G159700 Gorai.002G195300 Gorai.001G123100 Gorai.008G098000
Gorai.004G162700 Gorai.006G204000 Gorai.009G287900 Gorai.004G232100 Gorai.009G020900 Gorai.002G218100 Gorai.007G330900 Gorai.013G112000 Gorai.011G117900 Gorai.008G164700 Gorai.002G255300 Gorai.009G439000 Gorai.002G143300 Gorai.002G053800 Gorai.004G181300 Gorai.011G096000 Gorai.008G284200 Gorai.005G233300 Gorai.004G206300 Gorai.010G030200 Gorai.010G159400 Gorai.009G109700 Gorai.007G029200 Gorai.010G159700 Gorai.012G043200
Gorai.012G052700 Gorai.004G006200 Gorai.011G154100 Gorai.006G257700 Gorai.011G123400 Gorai.011G134100 Gorai.011G136400 Gorai.001G217600 Gorai.005G121500 Gorai.008G140100 Gorai.006G240700 Gorai.012G080400 Gorai.009G397100 Gorai.005G065500 Gorai.001G157100 Gorai.011G184300 Gorai.001G215000 Gorai.003G121700 Gorai.013G146300 Gorai.013G272100 Gorai.002G041900 Gorai.009G189700 Gorai.011G255100 Gorai.006G155600 Gorai.009G195000
Gorai.008G029400 Gorai.008G119100 Gorai.007G300600 Gorai.007G355400 Gorai.008G224700 Gorai.009G002400 Gorai.007G198600 Gorai.013G222100 Gorai.001G265100 Gorai.013G257700 Gorai.004G171700 Gorai.007G027500 Gorai.007G368800 Gorai.004G062600 Gorai.005G104600 Gorai.010G122500 Gorai.006G142800 Gorai.004G068200 Gorai.010G020500 Gorai.011G161400 Gorai.004G284200 Gorai.006G061200 Gorai.001G048700 Gorai.005G075000 Gorai.013G080000
Gorai.013G042500 Gorai.013G205000 Gorai.003G156800 Gorai.013G009500 Gorai.002G124100 Gorai.007G361600 Gorai.005G162000 Gorai.008G023700 Gorai.010G176800 Gorai.007G069100 Gorai.003G082400 Gorai.010G207500 Gorai.012G013700 Gorai.008G079100 Gorai.011G185400 Gorai.006G234700 Gorai.010G062800 Gorai.005G026600 Gorai.004G216700 Gorai.006G112000 Gorai.009G395300 Gorai.012G111300 Gorai.005G053900 Gorai.N009000 Gorai.005G149100
Gorai.008G209000 Gorai.007G057700 Gorai.009G277100 Gorai.007G293800 Gorai.013G211800 Gorai.009G155100 Gorai.006G015200 Gorai.013G109100 Gorai.005G158400 Gorai.002G163900 Gorai.009G024200 Gorai.006G098100 Gorai.001G226100 Gorai.009G120500 Gorai.013G056500 Gorai.013G158300 Gorai.013G007500 Gorai.011G286600 Gorai.006G055300 Gorai.013G172500 Gorai.008G057800 Gorai.010G211900 Gorai.009G064100 Gorai.006G047100 Gorai.011G044600
Gorai.004G282200 Gorai.013G006100 Gorai.010G177000 Gorai.011G282000 Gorai.008G186200 Gorai.013G188700 Gorai.011G067100 Gorai.005G015000 Gorai.010G207900 Gorai.008G277400 Gorai.001G151200 Gorai.005G031900 Gorai.012G076800 Gorai.009G392400 Gorai.008G296700 Gorai.006G149800 Gorai.004G263800 Gorai.007G225700 Gorai.007G145900 Gorai.006G251000 Gorai.003G107700 Gorai.004G112400 Gorai.007G156400 Gorai.012G027200 Gorai.002G046400
Gorai.012G171800 Gorai.004G096700 Gorai.003G042400 Gorai.001G123500 Gorai.002G085000 Gorai.001G233200 Gorai.011G171800 Gorai.001G009300 Gorai.010G138500 Gorai.005G242300 Gorai.004G120100 Gorai.005G106400 Gorai.N000700 Gorai.008G049500 Gorai.011G225100 Gorai.005G240500 Gorai.004G197300 Gorai.001G002200 Gorai.005G178700 Gorai.008G043900 Gorai.003G038200 Gorai.004G126800 Gorai.002G007500 Gorai.006G250600 Gorai.010G238900
Gorai.012G001900 Gorai.013G269100 Gorai.009G406800 Gorai.012G037100 Gorai.005G233800 Gorai.005G060900 Gorai.006G216700 Gorai.009G320100 Gorai.008G273000 Gorai.008G274800 Gorai.003G111500 Gorai.012G117200 Gorai.002G011800 Gorai.007G004800 Gorai.006G044000 Gorai.013G237600 Gorai.005G258700 Gorai.011G276100 Gorai.003G014100 Gorai.012G021700 Gorai.009G406700 Gorai.013G267000 Gorai.009G092400 Gorai.008G266000 Gorai.013G156400
Gorai.008G114400 Gorai.009G183900 Gorai.008G156200 Gorai.006G103500 Gorai.002G133800 Gorai.005G257700 Gorai.002G168800 Gorai.013G205900 Gorai.013G009700 Gorai.010G001300 Gorai.007G005400 Gorai.005G045400 Gorai.005G196400 Gorai.008G158100 Gorai.013G246300 Gorai.N003200 Gorai.012G101500 Gorai.005G201200 Gorai.004G006100 Gorai.009G408700 Gorai.006G014000 Gorai.012G145600 Gorai.009G102000 Gorai.004G259000 Gorai.005G159200
Gorai.013G027800 Gorai.011G093200 Gorai.002G185900 Gorai.004G125400 Gorai.002G110900 Gorai.003G094600 Gorai.009G181700 Gorai.004G274500 Gorai.011G294100 Gorai.005G071400 Gorai.010G034000 Gorai.006G171300 Gorai.005G190400 Gorai.010G206000 Gorai.005G249300 Gorai.004G091500 Gorai.011G230700 Gorai.009G408100 Gorai.013G103000 Gorai.008G000600 Gorai.008G008300 Gorai.002G000400 Gorai.006G002800 Gorai.011G076200 Gorai.009G013600
Gorai.012G025700 Gorai.008G133600 Gorai.008G028500 Gorai.013G077800 Gorai.002G255800 Gorai.005G166700 Gorai.012G084600 Gorai.013G127900 Gorai.007G310700 Gorai.006G093900 Gorai.001G068600 Gorai.006G003300 Gorai.009G399000 Gorai.009G031800 Gorai.011G204500 Gorai.008G070500 Gorai.002G139900 Gorai.004G124700 Gorai.012G117300 Gorai.004G100200 Gorai.009G206700 Gorai.011G154000 Gorai.007G278900 Gorai.010G006200 Gorai.001G108900
Gorai.004G012700 Gorai.011G173400 Gorai.003G020800 Gorai.009G142800 Gorai.004G131300 Gorai.010G121300 Gorai.009G007400 Gorai.011G156500 Gorai.001G110300 Gorai.001G228200 Gorai.005G214000 Gorai.002G126800 Gorai.011G070600 Gorai.008G244900 Gorai.009G110800 Gorai.007G138500 Gorai.007G320600 Gorai.007G290400 Gorai.001G259900 Gorai.009G410300 Gorai.008G167600 Gorai.008G031200 Gorai.003G036100 Gorai.012G124700 Gorai.008G297100
Gorai.008G244500 Gorai.012G149100 Gorai.013G101700 Gorai.012G127300 Gorai.009G033800 Gorai.009G167700 Gorai.011G134300 Gorai.005G024400 Gorai.012G092600 Gorai.007G141500 Gorai.010G223100 Gorai.010G101800 Gorai.011G180800 Gorai.001G168700 Gorai.012G156400 Gorai.007G044400 Gorai.011G134600 Gorai.006G222800 Gorai.009G423000 Gorai.007G024600 Gorai.001G026100 Gorai.001G228500 Gorai.013G007200 Gorai.008G056300 Gorai.010G134700
Gorai.008G152400 Gorai.011G019200 Gorai.009G341500 Gorai.009G421200 Gorai.005G120800 Gorai.005G196200 Gorai.006G183100 Gorai.001G223600 Gorai.009G058400 Gorai.004G065500 Gorai.008G113100 Gorai.003G092700 Gorai.012G109200 Gorai.009G388600 Gorai.002G106900 Gorai.006G142200 Gorai.013G100200 Gorai.005G174700 Gorai.009G101900 Gorai.003G090600 Gorai.012G068000 Gorai.010G050600 Gorai.011G194300 Gorai.006G183400 Gorai.007G287800
Gorai.009G205100 Gorai.005G214300 Gorai.007G094100 Gorai.013G244300 Gorai.006G200500 Gorai.007G213600 Gorai.003G075700 Gorai.008G241100 Gorai.007G110200 Gorai.001G121600 Gorai.007G364300 Gorai.006G192900 Gorai.013G152500 Gorai.007G084300 Gorai.009G338600 Gorai.009G424700 Gorai.013G112800 Gorai.009G438800 Gorai.008G202200 Gorai.006G017500 Gorai.012G108800 Gorai.007G130800 Gorai.011G157200 Gorai.013G088500 Gorai.010G248900
Gorai.009G301400 Gorai.004G074200 Gorai.002G121300 Gorai.005G241200 Gorai.004G186700 Gorai.003G022400 Gorai.003G161200 Gorai.012G176500 Gorai.001G221100 Gorai.009G080800 Gorai.011G230000 Gorai.005G147500 Gorai.001G205800 Gorai.009G015900 Gorai.007G229800 Gorai.007G208100 Gorai.012G023600 Gorai.006G198600 Gorai.009G061500 Gorai.012G101100 Gorai.010G244200 Gorai.003G025300 Gorai.005G082700 Gorai.004G071200 Gorai.005G141300
Gorai.007G138200 Gorai.003G058200 Gorai.007G362400 Gorai.002G244000 Gorai.008G290600 Gorai.001G201800 Gorai.006G097300 Gorai.001G161000 Gorai.006G223000 Gorai.004G043500 Gorai.003G084700 Gorai.010G234400 Gorai.009G295700 Gorai.008G150600 Gorai.011G001200 Gorai.010G185000 Gorai.008G054300 Gorai.011G051300 Gorai.013G181100 Gorai.005G173300 Gorai.002G253200 Gorai.007G152900 Gorai.012G079400 Gorai.009G427800 Gorai.005G243600
Gorai.010G140600 Gorai.007G215900 Gorai.011G086300 Gorai.004G122400 Gorai.005G003900 Gorai.013G096100 Gorai.009G090900 Gorai.008G215500 Gorai.012G048200 Gorai.010G121200 Gorai.009G244300 Gorai.009G048100 Gorai.007G131800 Gorai.013G065600 Gorai.003G065000 Gorai.013G176000 Gorai.006G103900 Gorai.007G231300 Gorai.007G303200 Gorai.006G147600 Gorai.009G389000 Gorai.007G133100 Gorai.001G167000 Gorai.008G255700 Gorai.012G031400
Gorai.008G263000 Gorai.002G060000 Gorai.011G191300 Gorai.009G086600 Gorai.002G142400 Gorai.001G263100 Gorai.002G060200 Gorai.004G013800 Gorai.002G041700 Gorai.001G036000 Gorai.009G000400 Gorai.005G143500 Gorai.008G167300 Gorai.009G106800 Gorai.004G238700 Gorai.005G231400 Gorai.001G020700 Gorai.008G240700 Gorai.008G180700 Gorai.006G214900 Gorai.011G106000 Gorai.009G113000 Gorai.007G198900 Gorai.002G043500 Gorai.001G163200
Gorai.010G150800 Gorai.010G239100 Gorai.001G079600 Gorai.003G074500 Gorai.008G237400 Gorai.008G268400 Gorai.004G091600 Gorai.008G150900 Gorai.004G132100 Gorai.011G016000 Gorai.007G171300 Gorai.009G279500 Gorai.012G040800 Gorai.006G045200 Gorai.004G222500 Gorai.012G010800 Gorai.009G100100 Gorai.004G236700 Gorai.013G204400 Gorai.013G005900 Gorai.N012000 Gorai.004G166000 Gorai.013G008300 Gorai.004G241200 Gorai.004G043800
Gorai.008G075800 Gorai.010G068400 Gorai.011G098300 Gorai.003G056800 Gorai.005G100100 Gorai.005G088800 Gorai.010G127200 Gorai.002G103700 Gorai.012G111200 Gorai.003G154200 Gorai.002G148400 Gorai.013G147100 Gorai.004G049200 Gorai.006G248800 Gorai.006G209100 Gorai.011G215100 Gorai.013G133000 Gorai.001G011900 Gorai.001G130500 Gorai.002G044800 Gorai.013G152400 Gorai.008G051500 Gorai.013G005200 Gorai.004G214500 Gorai.005G191900
Gorai.002G069100 Gorai.002G139600 Gorai.012G055200 Gorai.002G190600 Gorai.008G166500 Gorai.013G137900 Gorai.001G117900 Gorai.012G129900 Gorai.003G030000 Gorai.011G167700 Gorai.010G176500 Gorai.013G147700 Gorai.001G248100 Gorai.007G195900 Gorai.004G034900 Gorai.002G224000 Gorai.011G137100 Gorai.009G059700 Gorai.009G448500 Gorai.005G087500 Gorai.012G112200 Gorai.008G228000 Gorai.001G106100 Gorai.006G166600 Gorai.007G246700
Gorai.007G152800 Gorai.005G138900 Gorai.006G255900 Gorai.002G130900 Gorai.007G001500 Gorai.002G217500 Gorai.011G168100 Gorai.009G337600 Gorai.010G023000 Gorai.009G242100 Gorai.010G064100 Gorai.008G298900 Gorai.001G243900 Gorai.007G279900 Gorai.013G203300 Gorai.007G376300 Gorai.007G003200 Gorai.013G008600 Gorai.013G237700 Gorai.008G195200 Gorai.006G015800 Gorai.N001600 Gorai.005G018400 Gorai.006G062600 Gorai.011G231200
Gorai.004G156100 Gorai.003G024400 Gorai.010G047900 Gorai.003G086500 Gorai.006G144000 Gorai.011G141600 Gorai.009G202700 Gorai.009G252200 Gorai.009G096300 Gorai.009G079600 Gorai.002G003200 Gorai.001G065100 Gorai.001G229000 Gorai.009G025900 Gorai.006G239600 Gorai.012G142900 Gorai.013G145000 Gorai.011G031300 Gorai.002G213500 Gorai.008G253900 Gorai.006G232900 Gorai.012G145700 Gorai.003G031200 Gorai.013G215500 Gorai.009G178500
Gorai.001G129300 Gorai.013G023700 Gorai.008G216700 Gorai.013G248500 Gorai.001G266200 Gorai.012G114300 Gorai.001G067000 Gorai.007G278500 Gorai.009G068600 Gorai.007G207600 Gorai.013G217600 Gorai.013G177100 Gorai.007G379200 Gorai.005G263600 Gorai.007G086600 Gorai.007G315100 Gorai.004G141200 Gorai.013G132200 Gorai.003G163100 Gorai.006G160200 Gorai.006G022100 Gorai.011G087900 Gorai.008G122100 Gorai.009G196700 Gorai.002G013500
Gorai.007G052300 Gorai.009G153000 Gorai.002G000100 Gorai.007G247400 Gorai.007G276600 Gorai.008G211300 Gorai.004G180400 Gorai.008G048300 Gorai.001G153900 Gorai.011G134000 Gorai.011G061500 Gorai.001G224700 Gorai.002G194700 Gorai.008G070800 Gorai.008G244600 Gorai.010G138400 Gorai.002G074000 Gorai.011G113600 Gorai.004G075900 Gorai.003G006800 Gorai.009G032600 Gorai.001G183200 Gorai.006G073800 Gorai.009G308200 Gorai.008G204000
Gorai.008G048000 Gorai.013G194100 Gorai.005G208200 Gorai.004G206000 Gorai.011G119300 Gorai.005G211900 Gorai.009G073000 Gorai.009G127500 Gorai.010G162200 Gorai.007G247200 Gorai.011G216900 Gorai.013G086900 Gorai.012G062400 Gorai.004G234100 Gorai.005G081500 Gorai.005G134800 Gorai.011G064300 Gorai.002G191900 Gorai.009G134100 Gorai.001G275300 Gorai.007G360700 Gorai.013G137200 Gorai.008G067900 Gorai.004G065200 Gorai.012G074600
Gorai.002G182500 Gorai.009G171000 Gorai.002G007300 Gorai.007G083900 Gorai.002G123200 Gorai.007G367300 Gorai.007G162900 Gorai.004G138600 Gorai.006G007600 Gorai.007G120000 Gorai.005G005000 Gorai.009G305000 Gorai.010G144800 Gorai.001G144900 Gorai.013G102200 Gorai.004G161600 Gorai.010G188500 Gorai.009G419400 Gorai.008G260000 Gorai.003G072300 Gorai.009G165700 Gorai.003G066200 Gorai.010G209800 Gorai.006G254100 Gorai.008G032300
Gorai.006G241500 Gorai.011G281300 Gorai.001G186600 Gorai.002G265600 Gorai.004G265000 Gorai.008G061100 Gorai.007G131600 Gorai.009G418500 Gorai.009G451600 Gorai.004G198800 Gorai.008G214600 Gorai.006G232100 Gorai.005G199700 Gorai.009G201300 Gorai.013G106900 Gorai.002G038000 Gorai.002G167000 Gorai.010G047300 Gorai.010G135300 Gorai.013G244700 Gorai.004G133700 Gorai.001G068900 Gorai.009G344700 Gorai.008G032900 Gorai.008G030900
Gorai.006G161100 Gorai.011G183600 Gorai.006G003700 Gorai.006G033100 Gorai.010G047700 Gorai.006G168900 Gorai.001G209800 Gorai.004G234600 Gorai.007G176700 Gorai.009G150800 Gorai.002G021100 Gorai.011G185800 Gorai.009G385900 Gorai.004G237400 Gorai.009G352100 Gorai.N015000 Gorai.010G160400 Gorai.003G003000 Gorai.006G059700 Gorai.008G129500 Gorai.006G118500 Gorai.012G081100 Gorai.011G230800 Gorai.012G083700 Gorai.003G062600
